Organism: Bugula neritina. Proteins placed by automatic annotation (unreviewed entries).

Sub-pathway: AMP from adenine
Step 1 of 1: adenine phosphoribosyltransferase (EC 2.4.2.7). Genes: EB796_019491 (A0A7J7J9F6)
  AMP + diphosphate = 5-phospho-alpha-D-ribose 1-diphosphate + adenine [RHEA:16609]

Sub-pathway: AMP from adenosine
Step 1 of 1: adenosine kinase (EC 2.7.1.20). Genes: EB796_003056 (A0A7J7KK28)
  adenosine + ATP = AMP + ADP + H(+) [RHEA:20824]

Pathway: AMP biosynthesis via salvage pathway (purine metabolism) in Bugula neritina.
